A KEGG organism pathway
Organism: Ampullimonas aquatilis (Prokaryotes > Bacteria > Betaproteobacteria > Ampullimonas)
The steps and any description are KEGG's general ones. This genome's genes are matched to them by orthology.
Only part of this genome's gene assignments is listed here.

Reactions:
L-Glutamine => Ammonia + L-Glutamate. L-Glutamine + H2O <=> L-Glutamate + Ammonia (R00256, EC 6.3.5.5). Catalysed by carbamoyl-phosphate synthase large subunit: carB (ACMYR3_04660).
L-Glutamine => Carbamoyl phosphate. 2 ATP + L-Glutamine + HCO3- + H2O <=> 2 ADP + Orthophosphate + L-Glutamate + Carbamoyl phosphate (R00575, EC 6.3.5.5). Catalysed by carbamoyl-phosphate synthase large subunit: carB.
N6-(1,2-Dicarboxyethyl)-AMP => Fumarate. N6-(1,2-Dicarboxyethyl)-AMP <=> Fumarate + AMP (R01083, EC 4.3.2.2). Catalysed by adenylosuccinate lyase: purB (ACMYR3_03080).
L-Aspartate => N-(L-Arginino)succinate. ATP + L-Citrulline + L-Aspartate <=> AMP + Diphosphate + N-(L-Arginino)succinate (R01954, EC 6.3.4.5). Catalysed by argininosuccinate synthase: ACMYR3_13730.
N-(L-Arginino)succinate => Fumarate. N-(L-Arginino)succinate <=> Fumarate + L-Arginine (R01086, EC 4.3.2.1). Catalysed by argininosuccinate lyase: argH (ACMYR3_13620).

This pathway is Alanine, aspartate and glutamate metabolism - Ampullimonas aquatilis.
KEGG pathway aaqa00250
Class: Metabolism > Amino acid metabolism
